Organism: Roseinatronobacter bogoriensis subsp. barguzinensis. Proteins placed by automatic annotation (unreviewed entries).

Member: phenylacetate--CoA ligase (EC 6.2.1.30). Genes: paaF (BG454_00145, A0A2K8K4Q5)
  2-phenylacetate + ATP + CoA = phenylacetyl-CoA + AMP + diphosphate [RHEA:20956]

Pathway: phenylacetate degradation (aromatic compound metabolism) in Roseinatronobacter bogoriensis subsp. barguzinensis.
